Organism: Beta vulgaris subsp. vulgaris
Source: MapMan bin assignment (MapMan store resource 534)

Clade-A (9):
bv1_007750_zcgo bv1_019370_yhfy bv1_021620_tgsg bv2_025350_ofxy bv2_033440_hjkw bv4_095650_gksz bv5_101770_jymf bv5_106090_cxot bv9_215940_tyyx

Clade-B (9):
bv1_004860_eusz, bv1_013950_xudh, bv1_019230_qpkq, bv3_055600_remr, bv4_095620_zjad, bv5_101830_qjgd, bv5_106120_cjeh, bv5_123250_aypj, bv7_160470_kuwp

MapMan bin: RNA biosynthesis > transcriptional regulation > AHL transcription factor superfamily
Identifier: 15.5.8
Parent bin: RNA biosynthesis > transcriptional regulation
Child terms with annotated genes: RNA biosynthesis > transcriptional regulation > AHL transcription factor superfamily > clade-A transcription factor (AHL) (9); RNA biosynthesis > transcriptional regulation > AHL transcription factor superfamily > clade-B transcription factor (AHL) (9)
